Organism: Drechslerella stenobrocha 248. Proteins placed by automatic annotation (unreviewed entries).

Member: glycine hydroxymethyltransferase (EC 2.1.2.1). Genes: DRE_06660 (W7HN76), DRE_03939 (W7I3F3)
  (6R)-5,10-methylene-5,6,7,8-tetrahydrofolate + glycine + H2O = (6S)-5,6,7,8-tetrahydrofolate + L-serine [RHEA:15481]
Other members. Genes: DRE_07751 (W7HYD5)

Pathway: tetrahydrofolate interconversion (one-carbon metabolism) in Drechslerella stenobrocha 248.
